Organism: Oryza alta
Source: MapMan bin assignment (PLAZA 5.0)

Genes assigned to this bin (4):
GWHGAZTO070900, GWHGAZTO030064, GWHGAZTO079748, GWHGAZTO019283

MapMan bin: Protein biosynthesis > ribosome biogenesis > large ribosomal subunit (LSU) > LSU proteome > component RPL6
Identifier: 17.1.2.1.4
Parent bin: Protein biosynthesis > ribosome biogenesis > large ribosomal subunit (LSU) > LSU proteome
